DTTP biosynthesis in Roseococcus suduntuyensis

Class: Pyrimidine metabolism. Proteins placed by automatic annotation (unreviewed entries).

Member: thymidylate synthase (FAD) (EC 2.1.1.148). Genes: thyX (GGQ83_000811, A0A840AB64)
  dUMP + (6R)-5,10-methylene-5,6,7,8-tetrahydrofolate + NADPH + H(+) = dTMP + (6S)-5,6,7,8-tetrahydrofolate + NADP(+) [RHEA:29043]
